Biosynthesis of siderophore group nonribosomal peptides - Dickeya lacustris
KEGG pathway dlc01053
Organism: Dickeya lacustris (Prokaryotes > Bacteria > Enterobacteria > Dickeya)
Projected from a reference pathway through KEGG orthologs, so not all of it need apply to this organism.
Class: Metabolism > Metabolism of terpenoids and polyketides

## Reactions
- Chorismate <=> Isochorismate (R01717, EC 5.4.4.2). Catalysed by isochorismate synthase: O1Q98_05325; menaquinone-specific isochorismate synthase: menF (O1Q98_17440).
- Isochorismate => (2S,3S)-2,3-Dihydro-2,3-dihydroxybenzoate. Isochorismate + H2O <=> (2S,3S)-2,3-Dihydro-2,3-dihydroxybenzoate + Pyruvate (R03037, EC 3.3.2.1). Catalysed by bifunctional isochorismate lyase / aryl carrier protein: O1Q98_05315.
- (2S,3S)-2,3-Dihydro-2,3-dihydroxybenzoate => 2,3-Dihydroxybenzoate. (2S,3S)-2,3-Dihydro-2,3-dihydroxybenzoate + NAD+ <=> 2,3-Dihydroxybenzoate + NADH + H+ (R01505, EC 1.3.1.28). Catalysed by 2,3-dihydro-2,3-dihydroxybenzoate dehydrogenase: dhbA (O1Q98_05310).
- 2,3-Dihydroxybenzoate => Enterochelin. 6 ATP + 3 2,3-Dihydroxybenzoate + 3 L-Serine <=> Enterochelin + 6 AMP + 6 Diphosphate (R07644, EC 6.3.2.14). Catalysed by bifunctional isochorismate lyase / aryl carrier protein: O1Q98_05315; enterobactin synthetase component D / holo-[acyl-carrier protein] synthase: O1Q98_09030; 2,3-dihydroxybenzoate---[aryl-carrier protein] ligase: O1Q98_05320.

## Other genes on the map
- /: holo-[acyl-carrier protein] synthase [EC:6.3.2.14 2.7.8.7]

## Compounds on the reference map, across all species
2,3-Dihydroxybenzoate; Chorismate; Salicylate; Isochorismate; (2S,3S)-2,3-Dihydro-2,3-dihydroxybenzoate; Enterochelin; Vibriobactin; Pyochelin; Yersiniabactin; Mycobactin S; Corynebactin; Myxochelin A; Myxochelin B

## Related pathways
- Phenylalanine, tyrosine and tryptophan biosynthesis
